L-tryptophan biosynthesis in Rhodococcus gordoniae

Class: Amino-acid biosynthesis. Proteins placed by automatic annotation (unreviewed entries).

Sub-pathway: L-tryptophan from chorismate
Step 1 of 5: anthranilate synthase (EC 4.1.3.27). Genes: trpE (NCTC13296_01173, A0A379LYB0)
  chorismate + L-glutamine = anthranilate + pyruvate + L-glutamate + H(+) [RHEA:21732]
Step 2 of 5: anthranilate phosphoribosyltransferase (EC 2.4.2.18). Genes: trpD (NCTC13296_01290, A0A379LWN3)
  N-(5-phospho-beta-D-ribosyl)anthranilate + diphosphate = 5-phospho-alpha-D-ribose 1-diphosphate + anthranilate [RHEA:11768]
Step 3 of 5: phosphoribosylanthranilate isomerase (EC 5.3.1.24). Genes: trpF (NCTC13296_02822, A0A379M369)
  N-(5-phospho-beta-D-ribosyl)anthranilate = 1-(2-carboxyphenylamino)-1-deoxy-D-ribulose 5-phosphate [RHEA:21540]
Step 4 of 5: indole-3-glycerol-phosphate synthase (EC 4.1.1.48). Genes: trpC (NCTC13296_01171, A0A379LW98)
  1-(2-carboxyphenylamino)-1-deoxy-D-ribulose 5-phosphate + H(+) = (1S,2R)-1-C-(indol-3-yl)glycerol 3-phosphate + CO2 + H2O [RHEA:23476]
Step 5 of 5: tryptophan synthase (EC 4.2.1.20). Genes: trpB_1 (NCTC13296_01170, A0A379LWA3), trpA (NCTC13296_01169, A0A379LWB4), trpB_2 (NCTC13296_04150, A0A379M4K8)
  (1S,2R)-1-C-(indol-3-yl)glycerol 3-phosphate + L-serine = D-glyceraldehyde 3-phosphate + L-tryptophan + H2O [RHEA:10532]
